Organism: Lonicera japonica
Source: MapMan bin assignment (PLAZA 5.0)

Genes assigned to this bin (5):
Lj2A247T89, Lj2C228T13, Lj2C229T8, Lj8C276T11, Lj8C289G1

MapMan bin: Cell wall organisation > cell wall proteins > expansin activities > beta-like-class expansin
Identifier: 21.4.2.4
Parent bin: Cell wall organisation > cell wall proteins > expansin activities
